L-phenylalanine biosynthesis in Cercospora zeae-maydis SCOH1-5

Class: Amino-acid biosynthesis. Proteins placed by automatic annotation (unreviewed entries).

Sub-pathway: phenylpyruvate from prephenate
Step 1 of 1: prephenate dehydratase (EC 4.2.1.51). Genes: CERZMDRAFT_53325 (A0A6A6EY31)
  prephenate + H(+) = 3-phenylpyruvate + CO2 + H2O [RHEA:21648]
